Pathway: Riboflavin metabolism - Parerythrobacter aurantius
KEGG pathway paui00740
Organism: Parerythrobacter aurantius (Prokaryotes > Bacteria > Alphaproteobacteria > Parerythrobacter)
Genes are placed on KEGG's reference pathway by orthology. The organism may not use every step.
Only part of this genome's gene assignments is listed here.
Class: Metabolism > Metabolism of cofactors and vitamins

Reactions
  GTP => 2,5-Diamino-6-(5-phospho-D-ribosylamino)pyrimidin-4(3H)-one. GTP + 4 H2O <=> Formate + 2,5-Diamino-6-(5-phospho-D-ribosylamino)pyrimidin-4(3H)-one + 2 Orthophosphate (R00425, EC 3.5.4.25). Catalysed by GTP cyclohydrolase II: ribA (WAB17_07150); 3,4-dihydroxy 2-butanone 4-phosphate synthase / GTP cyclohydrolase II: ribB (WAB17_12440).
  D-Ribulose 5-phosphate => L-3,4-Dihydroxybutan-2-one 4-phosphate. D-Ribulose 5-phosphate <=> L-3,4-Dihydroxybutan-2-one 4-phosphate + Formate (R07281, EC 4.1.99.12). Catalysed by 3,4-dihydroxy 2-butanone 4-phosphate synthase / GTP cyclohydrolase II: ribB.
  5-Amino-6-(1-D-ribitylamino)uracil + L-3,4-Dihydroxybutan-2-one 4-phosphate => 6,7-Dimethyl-8-(D-ribityl)lumazine. 5-Amino-6-(1-D-ribitylamino)uracil + L-3,4-Dihydroxybutan-2-one 4-phosphate <=> 6,7-Dimethyl-8-(D-ribityl)lumazine + 2 H2O + Orthophosphate (R04457, EC 2.5.1.78). Catalysed by 6,7-dimethyl-8-ribityllumazine synthase: ribH (WAB17_12445).
  Dimethylallyl diphosphate => Dimethylallyl phosphate. Dimethylallyl diphosphate + H2O <=> Dimethylallyl phosphate + Orthophosphate (R12896, EC 3.6.1.-). Catalysed by ADP-ribose diphosphatase: WAB17_09295.
